One subsystem of KBase model GCF_000018425.1, a genome-scale metabolic model of Candidatus Desulforudis audaxviator MP104C: 5 reactions and 8 genes.
The model file names no subsystems; reactions are grouped by the subsystem or pathway that their identifiers have in BiGG, VMH, KEGG or MetaCyc, so a group may be only a fragment of its pathway.

1. (S)-malate:NAD+ oxidoreductase, EC 1.1.1.299, 1.1.1.37
   NAD + L-Malate <-> NADH + Oxaloacetate + H+  (cytosol)
   Genes: DAUD_RS05655

2. Isocitrate:NAD+ oxidoreductase (decarboxylating), EC 1.1.1.286, 1.1.1.41
   NAD + Isocitrate -> NADH + CO2 + 2-Oxoglutarate  (cytosol)
   Genes: DAUD_RS05220

3. (S)-malate hydro-lyase (fumarate-forming), EC 4.2.1.2
   L-Malate <-> H2O + Fumarate  (cytosol)
   Genes: DAUD_RS09745 and DAUD_RS06340 and DAUD_RS06345 and DAUD_RS09750

4. isocitrate hydro-lyase (cis-aconitate-forming), EC 4.2.1.3
   Isocitrate <-> H2O + cis-Aconitate  (cytosol)
   Genes: DAUD_RS05210 or DAUD_RS05215

5. citrate hydro-lyase (cis-aconitate-forming), EC 4.2.1.3, 4.2.1.4
   Citrate <-> H2O + cis-Aconitate  (cytosol)
   Genes: DAUD_RS05210 or DAUD_RS05215

Subsystem: Citrate cycle (TCA cycle)